Regulon: Phvul.001G018400 targets
Species: Phaseolus vulgaris
Database: PlantRegMap
Method: promoter motif matches that lie in conserved elements or pass the FunTFBS conservation filter

Targets with a functional binding site (FunTFBS) (23):
Phvul.001G125700, Phvul.001G212600, Phvul.002G153000, Phvul.002G165200, Phvul.002G249700, Phvul.002G279600, Phvul.003G174700, Phvul.003G175800, Phvul.004G099100, Phvul.004G163000, Phvul.006G118500, Phvul.006G127700, Phvul.006G142000, Phvul.006G160300, Phvul.006G201500, Phvul.007G022600, Phvul.008G111900, Phvul.009G013000, Phvul.009G026600, Phvul.009G142700, Phvul.011G017400, Phvul.011G035600, Phvul.011G169500

Targets with a motif in a conserved element (88):
Phvul.010G133500, Phvul.010G163500, Phvul.009G147100, Phvul.007G194400, Phvul.007G046900, Phvul.009G154800, Phvul.006G208400, Phvul.002G240200, Phvul.010G072700, Phvul.003G281000, Phvul.001G262200, Phvul.001G109600, Phvul.011G028100, Phvul.001G174700, Phvul.002G079700, Phvul.001G146600, Phvul.002G194200, Phvul.004G127200, Phvul.008G278700, Phvul.002G023700, Phvul.003G118500, Phvul.006G075400, Phvul.011G027500, Phvul.004G173200, Phvul.008G282000,
Phvul.002G120200, Phvul.009G086500, Phvul.001G204400, Phvul.001G258500, Phvul.009G147400, Phvul.007G092000, Phvul.009G001100, Phvul.002G241300, Phvul.007G110600, Phvul.004G116200, Phvul.007G182100, Phvul.006G174600, Phvul.010G143400, Phvul.004G069600, Phvul.003G291400, Phvul.008G231900, Phvul.001G253500, Phvul.010G104100, Phvul.002G315500, Phvul.007G110700, Phvul.002G035500, Phvul.011G017500, Phvul.001G142200, Phvul.001G080100, Phvul.011G057100,
Phvul.004G133600, Phvul.001G140900, Phvul.001G113200, Phvul.007G144100, Phvul.008G070500, Phvul.011G008000, Phvul.002G023600, Phvul.010G092700, Phvul.004G126600, Phvul.008G152500, Phvul.009G189600, Phvul.011G201200, Phvul.001G019400, Phvul.004G171000, Phvul.001G141500, Phvul.005G010400, Phvul.004G140000, Phvul.004G148400, Phvul.003G128300, Phvul.003G102100, Phvul.009G188800, Phvul.011G092800, Phvul.004G001300, Phvul.009G006800, Phvul.009G250100,
Phvul.001G244800, Phvul.005G103200, Phvul.003G034500, Phvul.003G282100, Phvul.004G109900, Phvul.008G093000, Phvul.002G300400, Phvul.007G192300, Phvul.003G183400, Phvul.005G068500, Phvul.002G229300, Phvul.001G201700, Phvul.011G041300
